Protein homeostasis > ubiquitin-proteasome system > membrane-associated protein degradation > ER-associated protein degradation (ERAD) > HRD1 E3 ubiquitin ligase complex > associated plant-specific component EBS7
Zoysia japonica ssp. nagirizaki, MapMan bin assignment (PLAZA 5.0)

Identifier: 19.2.4.2.1.5
Parent bin: Protein homeostasis > ubiquitin-proteasome system > membrane-associated protein degradation > ER-associated protein degradation (ERAD) > HRD1 E3 ubiquitin ligase complex

Genes assigned to this bin (2):
- Zjn_sc00004.1.g09580.1.sm.mkhc
- Zjn_sc00023.1.g02490.1.am.mkhc
